Pathway: Hippo signaling pathway - multiple species - Oryctolagus cuniculus (rabbit)
KEGG pathway ocu04392
Organism: Oryctolagus cuniculus (rabbit) (Eukaryotes > Animals > Mammals > Lagomorpha)
Projected from a reference pathway through KEGG orthologs, so not all of it need apply to this organism.
Class: Environmental Information Processing > Signal transduction

Hippo signaling pathways control diverse aspects of cell proliferation, survival, and morphogenesis in eukaryotes. The core organization of these networks is conserved over a billion years of evolution, with related forms described in animals and fungi. In Drosophila and mammals, Hippo/MST co-operate with Mats/Mob1 and Salvador/WW45 to activate Warts/LATS, which negatively regulates Yorkie/YAP. Yorkie/YAP interact with Scalloped/TEAD to promote gene transcriptions and control organ size through the balance between cell proliferation and apoptosis. In C. elegans, WTS-1 YAP-1 EGL-44 axis is conserved and regulates thermotolerance and healthy lifespan. In S. cerevisiae, the LATS-related Dbf2 or Dbf20 kinase in complex with Mob1 controls mitotic exit and cytokinesis, and the Hippo/MST family of kinases, STE-20, modulates Tec1, the putative yeast TEAD ortholog.

[Interactions and regulation (reference wiring, genes placed by orthology)]
- DCHS1/DCHS2/103350669 [DCHS1_2] indirectly activates the complex of WWC1 + NF2 + FRMD6.
- RASSF1 activates STK3.
- STK3 activates LATS1/LATS2/100349799 [LATS1_2] and MOB1B/MOB1A by phosphorylation.
- LATS1/LATS2/100349799 [LATS1_2] inhibits YAP1/WWTR1 by phosphorylation.
- RASSF6 inhibits STK3.
- FAT4 indirectly activates the complex of WWC1 + NF2 + FRMD6.
- CSNK1E indirectly activates the complex of WWC1 + NF2 + FRMD6.
- WWC1 indirectly activates the complex of SAV1 + STK3.
- RASSF4/RASSF2 inhibits STK3.
- LATS1/LATS2/100349799 [LATS1_2] inhibits YAP1 by phosphorylation.
- AJUBA group (AJUBA, WTIP, LIMD1, 100358827 [AJUBA]) inhibits SAV1 and LATS1/LATS2/100349799 [LATS1_2].
- YAP1/WWTR1 binds TEAD3 group (TEAD3, TEAD4, TEAD1, TEAD2).
- DCHS1/DCHS2/103350669 [DCHS1_2] indirectly activates the complex of WWC1 + NF2.
- FAT4 indirectly activates the complex of WWC1 + NF2.
- CSNK1E indirectly activates the complex of WWC1 + NF2.
- WWC1 indirectly activates the complex of SAV1 + STK3.
- YAP1 binds TEAD3 group.
- LATS1/LATS2/100349799 [LATS1_2] inhibits YAP1.
- PAK1 indirectly activates TEAD3 group.

[Genes]
- DCHS1 (100357034): dachsous cadherin-related 1 [K16507]
- 103350669: protocadherin-16-like [K16507]
- DCHS2 (103350668): dachsous cadherin-related 2 [K16507]
- FAT4 (100358710): FAT atypical cadherin 4 [K16669]
- CSNK1E (100341681): casein kinase I [K08960; EC 2.7.11.1]
- NF2 (100357691): neurofibromin 2 [K16684]
- WWC1 (100358939): WW and C2 domain containing 1 [K16685]
- FRMD6 (100352529): FERM domain containing 6 [K16822]
- RASSF1 (100340832): Ras association domain family member 1 [K09850]
- RASSF6 (100344930): Ras association domain family member 6 [K09854]
- STK3 (100357564): serine/threonine kinase 3 [K04412]
- SAV1 (100350937): salvador family WW domain containing protein 1 [K16686]
- 100349799: serine/threonine-protein kinase LATS2 [K08791; EC 2.7.11.1]
- LATS1 (100341222): large tumor suppressor kinase 1 [K08791; EC 2.7.11.1]
- LATS2 (100356876): large tumor suppressor kinase 2 [K08791; EC 2.7.11.1]
- MOB1B (100348844): MOB kinase activator 1B [K06685]
- MOB1A (100349312): MOB kinase activator 1A [K06685]
- 100358827: Wilms tumor protein 1-interacting protein [K16682]
- AJUBA (100359157): ajuba LIM protein [K16682]
- WTIP (100356027): Wilms tumor 1 interacting protein [K16682]
- LIMD1 (100351579): LIM domains containing 1 [K16682]
- YAP1 (100341323): Yes associated protein 1 [K16687]
- WWTR1 (100355214): WW domain containing transcription regulator 1 [K16820]
- TEAD3 (100359304): TEA domain transcription factor 3 [K09448]
- TEAD4 (100341523): TEA domain transcription factor 4 [K09448]
- TEAD1 (100349978): TEA domain transcription factor 1 [K09448]
- TEAD2 (100352383): TEA domain transcription factor 2 [K09448]
- RASSF4 (100350124): Ras association domain family member 4 [K09851]
- RASSF2 (100357565): Ras association domain family member 2 [K09851]
- PAK1 (100352056): p21 (RAC1) activated kinase 1 [K04409; EC 2.7.11.1]
